A KEGG organism pathway
Organism: Staphylococcus roterodami (Prokaryotes > Bacteria > Bacilli > Staphylococcus)
Projected from a reference pathway through KEGG orthologs, so not all of it need apply to this organism.

[Reactions]
  1,2-Diacyl-sn-glycerol => Phosphatidate. ATP + 1,2-Diacyl-sn-glycerol <=> ADP + Phosphatidate (R02240, EC 2.7.1.107). Catalysed by diacylglycerol kinase (ATP): ML435_09395.
  Phosphatidylcholine => Choline phosphate + 1,2-Diacyl-sn-glycerol. Phosphatidylcholine + H2O <=> 1,2-Diacyl-sn-glycerol + Choline phosphate (R01312, EC 3.1.4.3). Catalysed by phospholipase C: sph (ML435_09610).
  sn-Glycerol 3-phosphate <=> Glycerone phosphate. sn-Glycerol 3-phosphate + NAD+ <=> Glycerone phosphate + NADH + H+ (R00842, EC 1.1.1.94). Catalysed by glycerol-3-phosphate dehydrogenase (NAD(P)+): ML435_06865.
  1-Acyl-sn-glycerol 3-phosphate => Phosphatidate. Phosphatidate + CoA <=> 1-Acyl-sn-glycerol 3-phosphate + Acyl-CoA (R02241, EC 2.3.1.51). Catalysed by 1-acyl-sn-glycerol-3-phosphate acyltransferase: ML435_08100.
  sn-Glycerol 3-phosphate <=> Glycerone phosphate. sn-Glycerol 3-phosphate + NADP+ <=> Glycerone phosphate + NADPH + H+ (R00844, EC 1.1.1.94). Catalysed by glycerol-3-phosphate dehydrogenase (NAD(P)+): ML435_06865.
  sn-Glycerol 3-phosphate <=> Glycerone phosphate. sn-Glycerol 3-phosphate + FAD <=> Glycerone phosphate + FADH2 (R00848, EC 1.1.5.3). Catalysed by glycerol-3-phosphate dehydrogenase: ML435_05990.
  sn-Glycerol 3-phosphate => CDP-glycerol. CTP + sn-Glycerol 3-phosphate <=> Diphosphate + CDP-glycerol (R00856, EC 2.7.7.39). Catalysed by glycerol-3-phosphate cytidylyltransferase: tagD (ML435_03005).
  sn-Glycerol 3-phosphate => 1-Acyl-sn-glycerol 3-phosphate. Acyl phosphate + sn-Glycerol 3-phosphate <=> 1-Acyl-sn-glycerol 3-phosphate + Orthophosphate (R12241, EC 2.3.1.275). Catalysed by acyl phosphate:glycerol-3-phosphate acyltransferase: plsY (ML435_06275).
  Phosphatidylethanolamine => Ethanolamine phosphate + 1,2-Diacyl-sn-glycerol. Phosphatidylethanolamine + H2O <=> 1,2-Diacyl-sn-glycerol + Ethanolamine phosphate (R02052, EC 3.1.4.3). Catalysed by phospholipase C: sph.
  Phosphatidylglycerol => 1,2-Diacyl-sn-glycerol + 1,2-Diacyl-sn-glycerol. Phosphatidylglycerol + H2O <=> 1,2-Diacyl-sn-glycerol + sn-Glycerol 3-phosphate (R02027, EC 3.1.4.3). Catalysed by phospholipase C: sph.

[Compounds on the reference map, across all species]
Acyl-CoA; L-Serine; Acetaldehyde; sn-Glycerol 3-phosphate; Glycerone phosphate; Choline; Phosphatidylcholine; Ethanolamine; CDP-diacylglycerol; CDP-choline; Phosphatidylglycerol; Ethanolamine phosphate; Phosphatidylethanolamine; Phosphatidate; CDP-glycerol; CDP-ethanolamine; Choline phosphate; sn-Glycerol 1-phosphate; 1,2-Diacyl-sn-glycerol; sn-Glycero-3-phosphocholine; 1-Acyl-sn-glycerol 3-phosphate; 1-Phosphatidyl-D-myo-inositol; N-Methylethanolamine phosphate; sn-Glycero-3-phosphoethanolamine; Phosphatidyl-N-methylethanolamine; Acetylcholine; Phosphatidylserine; Acylglycerone phosphate; 1-Acylglycerophosphoinositol; L-Serine-phosphoethanolamine; Phosphatidylglycerophosphate; 2-Acyl-sn-glycerol 3-phosphate; 1-Acyl-sn-glycero-3-phosphocholine; 2-Acyl-sn-glycero-3-phosphocholine; Phosphatidyl-N-dimethylethanolamine; 1-Acyl-sn-glycero-3-phosphoethanolamine; 3-(O-Geranylgeranyl)-sn-glycerol 1-phosphate; 2,3-Bis-(O-geranylgeranyl)-sn-glycerol 1-phosphate; 2-Acyl-sn-glycero-3-phosphoethanolamine; 2-Acyl-sn-glycero-3-phosphoserine; Aminoacyl-phosphatidylglycerol; Cardiolipin; Triethanolamine; Diethanolamine; Phosphodimethylethanolamine; CDP-2,3-bis-(O-geranylgeranyl)-sn-glycerol; 1-Acyl-sn-glycero-3-phosphoserine; 1-Acyl-sn-glycero-3-phosphoglycerol; Monolysocardiolipin; Diacylglycerylhomoserine; Diacylglyceryl-N,N,N-trimethylhomoserine; 2,3-Bis-(O-geranylgeranyl)-sn-glycero-1-phospho-L-serine; 2,3-Bis-(O-phytanyl)-sn-glycerol 1-phosphate; Heptaprenylglyceryl phosphate; Heptaprenylglycerol; Diacetylheptaprenylglycerol

Name of this pathway: Glycerophospholipid metabolism - Staphylococcus roterodami
KEGG pathway srot00564
Class: Metabolism > Lipid metabolism

[Related pathways]
  Glycolysis / Gluconeogenesis; Glycine, serine and threonine metabolism; Glycerolipid metabolism; Inositol phosphate metabolism; Pyruvate metabolism
